Organism: Oryza glaberrima
Source: PlantRegMap
Method: promoter motif matches that lie in conserved elements or pass the FunTFBS conservation filter

Targets with a functional binding site (FunTFBS) (24):
EPlOGLG00000012691, EPlOGLG00000012727, EPlOGLG00000015661, EPlOGLG00000029960, EPlOGLG00000030851, EPlOGLG00000037924, EPlOGLG00000040418, ORGLA01G0063400, ORGLA01G0137000, ORGLA01G0321700, ORGLA02G0014700, ORGLA02G0295400, ORGLA03G0043500, ORGLA03G0138900, ORGLA03G0210800, ORGLA03G0309800, ORGLA03G0332500, ORGLA04G0005600, ORGLA04G0058500, ORGLA06G0014600, ORGLA07G0202700, ORGLA08G0218100, ORGLA11G0019300, ORGLA12G0043300

Targets with a motif in a conserved element (223):
EPlOGLG00000000846, EPlOGLG00000000954, EPlOGLG00000001158, EPlOGLG00000001237, EPlOGLG00000001274, EPlOGLG00000001815, EPlOGLG00000001943, EPlOGLG00000002620, EPlOGLG00000003252, EPlOGLG00000004454, EPlOGLG00000004878, EPlOGLG00000005011, EPlOGLG00000005401, EPlOGLG00000005718, EPlOGLG00000007410, EPlOGLG00000008021, EPlOGLG00000008076, EPlOGLG00000008902, EPlOGLG00000009679, EPlOGLG00000009867, EPlOGLG00000010097, EPlOGLG00000010182, EPlOGLG00000010249, EPlOGLG00000010547, EPlOGLG00000011020,
EPlOGLG00000011428, EPlOGLG00000011484, EPlOGLG00000012078, EPlOGLG00000012506, EPlOGLG00000013530, EPlOGLG00000013870, EPlOGLG00000014809, EPlOGLG00000014950, EPlOGLG00000015166, EPlOGLG00000016139, EPlOGLG00000016513, EPlOGLG00000016822, EPlOGLG00000017995, EPlOGLG00000018922, EPlOGLG00000018923, EPlOGLG00000020008, EPlOGLG00000020891, EPlOGLG00000021353, EPlOGLG00000022078, EPlOGLG00000022701, EPlOGLG00000023897, EPlOGLG00000023951, EPlOGLG00000025035, EPlOGLG00000026697, EPlOGLG00000026735,
EPlOGLG00000027789, EPlOGLG00000027818, EPlOGLG00000028234, EPlOGLG00000028425, EPlOGLG00000028993, EPlOGLG00000029760, EPlOGLG00000029773, EPlOGLG00000030253, EPlOGLG00000030473, EPlOGLG00000031545, EPlOGLG00000031773, EPlOGLG00000031958, EPlOGLG00000031986, EPlOGLG00000032590, EPlOGLG00000033272, EPlOGLG00000033501, EPlOGLG00000035824, EPlOGLG00000036537, EPlOGLG00000036539, EPlOGLG00000037187, EPlOGLG00000038262, EPlOGLG00000038790, EPlOGLG00000038881, EPlOGLG00000038978, EPlOGLG00000039041,
EPlOGLG00000039048, EPlOGLG00000039236, EPlOGLG00000039711, EPlOGLG00000039840, EPlOGLG00000040157, Ogl11g0039H06_23, ORGLA01G0014300, ORGLA01G0042500, ORGLA01G0059700, ORGLA01G0069700, ORGLA01G0076100, ORGLA01G0088100, ORGLA01G0088600, ORGLA01G0094400, ORGLA01G0128500, ORGLA01G0150800, ORGLA01G0170300, ORGLA01G0208300, ORGLA01G0224200, ORGLA01G0228700, ORGLA01G0244400, ORGLA01G0244700, ORGLA01G0251200, ORGLA01G0251300, ORGLA01G0275000,
ORGLA01G0281300, ORGLA01G0289600, ORGLA01G0317200, ORGLA01G0336800, ORGLA01G0340400, ORGLA01G0358200, ORGLA01G0367700, ORGLA01G0369500, ORGLA02G0013800, ORGLA02G0015000, ORGLA02G0069600, ORGLA02G0084900, ORGLA02G0154500, ORGLA02G0157700, ORGLA02G0161600, ORGLA02G0168200, ORGLA02G0171200, ORGLA02G0195700, ORGLA02G0206800, ORGLA02G0242900, ORGLA02G0245100, ORGLA02G0254800, ORGLA02G0258600, ORGLA02G0331500, ORGLA02G0331600,
ORGLA03G0009500, ORGLA03G0026600, ORGLA03G0041700, ORGLA03G0057300, ORGLA03G0074300, ORGLA03G0082600, ORGLA03G0113000, ORGLA03G0128700, ORGLA03G0130300, ORGLA03G0134200, ORGLA03G0149600, ORGLA03G0162400, ORGLA03G0165800, ORGLA03G0166500, ORGLA03G0187300, ORGLA03G0270900, ORGLA03G0285800, ORGLA03G0290100, ORGLA03G0298400, ORGLA03G0301800, ORGLA03G0305900, ORGLA03G0311000, ORGLA03G0338500, ORGLA03G0344400, ORGLA03G0352000,
ORGLA03G0390300, ORGLA03G0401500, ORGLA04G0005500, ORGLA04G0085100, ORGLA04G0090900, ORGLA04G0107200, ORGLA04G0118100, ORGLA04G0120900, ORGLA04G0156400, ORGLA04G0165500, ORGLA04G0192000, ORGLA04G0211000, ORGLA04G0213500, ORGLA05G0044400, ORGLA05G0055500, ORGLA05G0092800, ORGLA05G0155400, ORGLA05G0159200, ORGLA05G0163200, ORGLA05G0169500, ORGLA05G0183700, ORGLA05G0211200, ORGLA05G0222100, ORGLA05G0226600, ORGLA06G0018000,
ORGLA06G0025100, ORGLA06G0025200, ORGLA06G0057900, ORGLA06G0132900, ORGLA06G0189000, ORGLA06G0272500, ORGLA07G0019900, ORGLA07G0026100, ORGLA07G0031000, ORGLA07G0057900, ORGLA07G0076400, ORGLA07G0142800, ORGLA07G0167700, ORGLA07G0175300, ORGLA07G0180100, ORGLA07G0210200, ORGLA07G0211100, ORGLA07G0264200, ORGLA07G0264500, ORGLA08G0010000, ORGLA08G0019000, ORGLA08G0057800, ORGLA08G0087000, ORGLA08G0097900, ORGLA08G0110100,
ORGLA08G0152800, ORGLA08G0154900, ORGLA08G0178800, ORGLA09G0040600, ORGLA09G0087300, ORGLA09G0102400, ORGLA09G0130300, ORGLA09G0132100, ORGLA10G0128600, ORGLA10G0141300, ORGLA11G0048500, ORGLA11G0049100, ORGLA11G0071600, ORGLA11G0071700, ORGLA11G0136100, ORGLA11G0209600, ORGLA12G0045200, ORGLA12G0049400, ORGLA12G0115000, ORGLA12G0141600, ORGLA12G0184300, ORGLA12G0200500, ORGLA12G0206100

Regulon: ORGLA03G0297500 targets
